Organism: Cardiobacterium hominis ATCC 15826. Proteins placed by automatic annotation (unreviewed entries).

Member: enoyl-[acyl-carrier-protein] reductase (NADH) (EC 1.3.1.9). Genes: fabI (HMPREF0198_0641, C8N814)
  a 2,3-saturated acyl-[ACP] + NAD(+) = a (2E)-enoyl-[ACP] + NADH + H(+) [RHEA:10240]
Member: beta-ketoacyl-[acyl-carrier-protein] synthase III (EC 2.3.1.180). Genes: fabH (HMPREF0198_1548, C8NAM0)
  malonyl-[ACP] + acetyl-CoA + H(+) = 3-oxobutanoyl-[ACP] + CO2 + CoA [RHEA:12080]
Member: 3-hydroxyacyl-[acyl-carrier-protein] dehydratase (EC 4.2.1.59); trans-2-decenoyl-[acyl-carrier-protein] isomerase (EC 5.3.3.14). Genes: fabA (HMPREF0198_2285, C8NCQ7)
  a (3R)-hydroxyacyl-[ACP] = a (2E)-enoyl-[ACP] + H2O [RHEA:13097]
  (3R)-hydroxydecanoyl-[ACP] = (2E)-decenoyl-[ACP] + H2O [RHEA:41860]
  (2E)-decenoyl-[ACP] = (3Z)-decenoyl-[ACP] [RHEA:23568]
Member: 3-oxoacyl-[acyl-carrier-protein] reductase (EC 1.1.1.100). Genes: fabG (HMPREF0198_1546, C8NAL8)
  a (3R)-hydroxyacyl-[ACP] + NADP(+) = a 3-oxoacyl-[ACP] + NADPH + H(+) [RHEA:17397]
Member: beta-ketoacyl-[acyl-carrier-protein] synthase I (EC 2.3.1.41). Genes: fabB (HMPREF0198_2283, C8NCQ5)
  a fatty acyl-[ACP] + malonyl-[ACP] + H(+) = a 3-oxoacyl-[ACP] + holo-[ACP] + CO2 [RHEA:22836]
  (3Z)-decenoyl-[ACP] + malonyl-[ACP] + H(+) = 3-oxo-(5Z)-dodecenoyl-[ACP] + holo-[ACP] + CO2 [RHEA:54940]
Member: beta-ketoacyl-[acyl-carrier-protein] synthase I (EC 2.3.1.41); beta-ketoacyl-[acyl-carrier-protein] synthase II (EC 2.3.1.179). Genes: fabF (HMPREF0198_1544, C8NAL6)
  a fatty acyl-[ACP] + malonyl-[ACP] + H(+) = a 3-oxoacyl-[ACP] + holo-[ACP] + CO2 [RHEA:22836]
  (9Z)-hexadecenoyl-[ACP] + malonyl-[ACP] + H(+) = 3-oxo-(11Z)-octadecenoyl-[ACP] + holo-[ACP] + CO2 [RHEA:55040]
Other members. Genes: accB (HMPREF0198_0784, C8N8F7), fabF (HMPREF0198_0947, C8N8W9), HMPREF0198_0950 (C8N8X2), acpP (HMPREF0198_1545, C8NAL7)

Pathway: fatty acid biosynthesis (lipid metabolism) in Cardiobacterium hominis ATCC 15826.
